Organism: Cardamine hirsuta
Source: MapMan bin assignment (PLAZA 5.0)

Genes assigned to this bin (2):
- CARHR203620
- CARHR189120

MapMan bin: Chromatin organisation > post-translational histone modification > histone lysine methylation > class-IV histone methyltransferase (ATXR)
Identifier: 12.3.3.5
Parent bin: Chromatin organisation > post-translational histone modification > histone lysine methylation
